Organism: Aspergillus caelatus. Proteins placed by automatic annotation (unreviewed entries).

Member: gluconokinase (EC 2.7.1.12). Genes: BDV27DRAFT_74980 (A0A5N6ZMJ4), BDV27DRAFT_160990 (A0A5N6ZXZ0)
  D-gluconate + ATP = 6-phospho-D-gluconate + ADP + H(+) [RHEA:19433]

Pathway: D-gluconate degradation (carbohydrate acid metabolism) in Aspergillus caelatus.
